Vitamins and Cofactor Biosynthesis in Marinobacterium jannaschii DSM 6295
Subsystem of EMBL GEMs Marinobacterium jannaschii DSM 6295, a genome-scale metabolic model of Marinobacterium jannaschii DSM 6295. It holds 6 reactions and 3 genes.
The model file names no subsystems; reactions are grouped by the subsystem or pathway that their identifiers have in BiGG, VMH, KEGG or MetaCyc, so a group may be only a fragment of its pathway.

- CoA + H2O => 2 H+ + Pantetheine 4'-phosphate + Adenosine 3',5'-bisphosphate in the cytosol. Acyl Carrier Protein Synthase (EC 3.6.1.-), encoded by WP_027858934.1.
- 4-Amino-5-hydroxymethyl-2-methylpyrimidine + CTP => 4-Amino-2-methyl-5-phosphomethylpyrimidine + CDP + H+ in the cytosol. Hydroxymethylpyrimidine kinase (CTP), encoded by WP_036228283.1.
- 4-Amino-5-hydroxymethyl-2-methylpyrimidine + UTP => 4-Amino-2-methyl-5-phosphomethylpyrimidine + H+ + UDP in the cytosol. Hydroxymethylpyrimidine kinase (UTP), encoded by WP_036228283.1.
- 4-Amino-5-hydroxymethyl-2-methylpyrimidine + GTP => 4-Amino-2-methyl-5-phosphomethylpyrimidine + GDP + H+ in the cytosol. Hydroxymethylpyrimidine kinase (GTP), encoded by WP_036228283.1.
- FADH2 + H+ + 5,10-Methylenetetrahydrofolate => 5-Methyltetrahydrofolate + FAD in the cytosol. 5,10-methylenetetrahydrofolate reductase (FADH2) (EC 1.7.99.5), no gene assigned.
- D-4'-Phosphopantothenate + CTP + L-Cysteine => N-((R)-4-Phosphopantothenoyl)-L-cysteine + CDP + H+ + Phosphate in the cytosol. Phosphopantothenate-cysteine ligase (EC 6.3.2.5), encoded by WP_027857941.1.